Organism: Ananas comosus
Source: PlantRegMap (part 2 of 2)
Method: promoter scan with the factor's binding motif, no further support

Genes with the motif in their promoter, continued:
Aco013563, Aco013567, Aco013571, Aco013575, Aco013576, Aco013586, Aco013587, Aco013589, Aco013590, Aco013593, Aco013594, Aco013595, Aco013599, Aco013600, Aco013607, Aco013609, Aco013626, Aco013633, Aco013644, Aco013645, Aco013655, Aco013663, Aco013667, Aco013668, Aco013682,
Aco013690, Aco013700, Aco013703, Aco013710, Aco013719, Aco013722, Aco013723, Aco013725, Aco013726, Aco013729, Aco013732, Aco013738, Aco013742, Aco013743, Aco013766, Aco013784, Aco013785, Aco013788, Aco013813, Aco013817, Aco013818, Aco013820, Aco013822, Aco013824, Aco013830,
Aco013837, Aco013838, Aco013852, Aco013857, Aco013861, Aco013862, Aco013863, Aco013871, Aco013873, Aco013876, Aco013879, Aco013886, Aco013889, Aco013893, Aco013895, Aco013904, Aco013909, Aco013913, Aco013943, Aco013947, Aco013952, Aco013953, Aco013954, Aco013963, Aco013970,
Aco013982, Aco013983, Aco013990, Aco014017, Aco014018, Aco014022, Aco014032, Aco014033, Aco014034, Aco014035, Aco014039, Aco014052, Aco014059, Aco014062, Aco014063, Aco014073, Aco014074, Aco014079, Aco014086, Aco014095, Aco014103, Aco014104, Aco014108, Aco014118, Aco014120,
Aco014121, Aco014124, Aco014130, Aco014139, Aco014153, Aco014154, Aco014164, Aco014170, Aco014185, Aco014190, Aco014191, Aco014192, Aco014197, Aco014198, Aco014199, Aco014205, Aco014208, Aco014211, Aco014214, Aco014216, Aco014220, Aco014223, Aco014231, Aco014234, Aco014236,
Aco014238, Aco014242, Aco014243, Aco014245, Aco014247, Aco014253, Aco014255, Aco014273, Aco014275, Aco014287, Aco014288, Aco014289, Aco014290, Aco014292, Aco014301, Aco014304, Aco014306, Aco014308, Aco014311, Aco014312, Aco014313, Aco014330, Aco014338, Aco014340, Aco014343,
Aco014360, Aco014367, Aco014383, Aco014384, Aco014390, Aco014398, Aco014410, Aco014415, Aco014423, Aco014431, Aco014435, Aco014436, Aco014445, Aco014447, Aco014453, Aco014457, Aco014461, Aco014471, Aco014488, Aco014489, Aco014507, Aco014512, Aco014518, Aco014534, Aco014535,
Aco014538, Aco014549, Aco014550, Aco014563, Aco014568, Aco014569, Aco014573, Aco014588, Aco014590, Aco014596, Aco014599, Aco014607, Aco014611, Aco014622, Aco014628, Aco014629, Aco014630, Aco014633, Aco014634, Aco014637, Aco014651, Aco014653, Aco014658, Aco014660, Aco014661,
Aco014662, Aco014667, Aco014671, Aco014677, Aco014682, Aco014687, Aco014688, Aco014696, Aco014701, Aco014708, Aco014711, Aco014713, Aco014720, Aco014722, Aco014730, Aco014731, Aco014736, Aco014739, Aco014740, Aco014751, Aco014753, Aco014754, Aco014778, Aco014782, Aco014791,
Aco014792, Aco014793, Aco014800, Aco014801, Aco014802, Aco014804, Aco014820, Aco014824, Aco014825, Aco014827, Aco014829, Aco014832, Aco014834, Aco014835, Aco014837, Aco014846, Aco014863, Aco014865, Aco014873, Aco014875, Aco014876, Aco014901, Aco014906, Aco014908, Aco014912,
Aco014915, Aco014916, Aco014919, Aco014926, Aco014930, Aco014933, Aco014937, Aco014942, Aco014943, Aco014956, Aco014962, Aco014980, Aco014981, Aco014982, Aco014983, Aco014988, Aco015002, Aco015005, Aco015012, Aco015027, Aco015030, Aco015040, Aco015043, Aco015044, Aco015047,
Aco015049, Aco015056, Aco015063, Aco015064, Aco015074, Aco015075, Aco015095, Aco015096, Aco015108, Aco015121, Aco015123, Aco015125, Aco015128, Aco015130, Aco015131, Aco015135, Aco015149, Aco015157, Aco015173, Aco015174, Aco015177, Aco015178, Aco015184, Aco015199, Aco015201,
Aco015217, Aco015218, Aco015219, Aco015244, Aco015252, Aco015253, Aco015259, Aco015266, Aco015272, Aco015280, Aco015281, Aco015296, Aco015306, Aco015327, Aco015328, Aco015330, Aco015333, Aco015338, Aco015361, Aco015366, Aco015372, Aco015379, Aco015380, Aco015382, Aco015387,
Aco015390, Aco015391, Aco015395, Aco015398, Aco015401, Aco015402, Aco015407, Aco015424, Aco015429, Aco015431, Aco015432, Aco015434, Aco015435, Aco015446, Aco015450, Aco015468, Aco015469, Aco015473, Aco015474, Aco015478, Aco015503, Aco015510, Aco015512, Aco015518, Aco015527,
Aco015534, Aco015538, Aco015540, Aco015544, Aco015547, Aco015549, Aco015559, Aco015564, Aco015566, Aco015577, Aco015579, Aco015592, Aco015600, Aco015604, Aco015605, Aco015608, Aco015614, Aco015616, Aco015619, Aco015626, Aco015628, Aco015629, Aco015633, Aco015641, Aco015645,
Aco015646, Aco015661, Aco015664, Aco015672, Aco015677, Aco015679, Aco015689, Aco015694, Aco015695, Aco015696, Aco015698, Aco015699, Aco015704, Aco015705, Aco015708, Aco015712, Aco015715, Aco015716, Aco015722, Aco015723, Aco015724, Aco015729, Aco015730, Aco015735, Aco015738,
Aco015740, Aco015742, Aco015750, Aco015751, Aco015760, Aco015764, Aco015777, Aco015786, Aco015793, Aco015820, Aco015831, Aco015833, Aco015835, Aco015840, Aco015841, Aco015843, Aco015844, Aco015852, Aco015853, Aco015860, Aco015864, Aco015877, Aco015879, Aco015880, Aco015890,
Aco015891, Aco015899, Aco015900, Aco015932, Aco015959, Aco015967, Aco015971, Aco015974, Aco015984, Aco015989, Aco015990, Aco015995, Aco015997, Aco016013, Aco016018, Aco016021, Aco016022, Aco016024, Aco016054, Aco016055, Aco016058, Aco016059, Aco016068, Aco016069, Aco016071,
Aco016073, Aco016074, Aco016075, Aco016078, Aco016087, Aco016092, Aco016095, Aco016097, Aco016103, Aco016106, Aco016114, Aco016115, Aco016128, Aco016133, Aco016134, Aco016136, Aco016140, Aco016142, Aco016144, Aco016148, Aco016151, Aco016154, Aco016159, Aco016167, Aco016177,
Aco016192, Aco016194, Aco016198, Aco016201, Aco016213, Aco016214, Aco016218, Aco016222, Aco016228, Aco016235, Aco016239, Aco016241, Aco016249, Aco016253, Aco016257, Aco016258, Aco016285, Aco016287, Aco016317, Aco016320, Aco016331, Aco016346, Aco016350, Aco016353, Aco016357,
Aco016360, Aco016361, Aco016373, Aco016376, Aco016381, Aco016382, Aco016387, Aco016404, Aco016411, Aco016413, Aco016414, Aco016421, Aco016432, Aco016435, Aco016436, Aco016437, Aco016466, Aco016472, Aco016473, Aco016474, Aco016480, Aco016512, Aco016513, Aco016515, Aco016516,
Aco016521, Aco016524, Aco016527, Aco016531, Aco016537, Aco016540, Aco016552, Aco016562, Aco016565, Aco016566, Aco016567, Aco016574, Aco016575, Aco016582, Aco016586, Aco016594, Aco016595, Aco016604, Aco016606, Aco016617, Aco016623, Aco016639, Aco016643, Aco016653, Aco016669,
Aco016672, Aco016673, Aco016675, Aco016678, Aco016684, Aco016703, Aco016709, Aco016711, Aco016728, Aco016742, Aco016749, Aco016751, Aco016755, Aco016757, Aco016761, Aco016767, Aco016776, Aco016778, Aco016810, Aco016811, Aco016826, Aco016828, Aco016830, Aco016831, Aco016832,
Aco016837, Aco016844, Aco016847, Aco016848, Aco016851, Aco016857, Aco016865, Aco016871, Aco016872, Aco016879, Aco016882, Aco016888, Aco016895, Aco016896, Aco016899, Aco016902, Aco016919, Aco016920, Aco016945, Aco016956, Aco016959, Aco016961, Aco016966, Aco016969, Aco016973,
Aco016979, Aco016982, Aco016983, Aco016991, Aco016995, Aco016996, Aco017010, Aco017018, Aco017022, Aco017024, Aco017025, Aco017044, Aco017050, Aco017051, Aco017063, Aco017064, Aco017068, Aco017077, Aco017080, Aco017089, Aco017094, Aco017096, Aco017097, Aco017100, Aco017103,
Aco017109, Aco017120, Aco017124, Aco017125, Aco017128, Aco017130, Aco017132, Aco017134, Aco017135, Aco017139, Aco017140, Aco017148, Aco017171, Aco017175, Aco017179, Aco017186, Aco017187, Aco017198, Aco017204, Aco017207, Aco017211, Aco017213, Aco017243, Aco017244, Aco017246,
Aco017249, Aco017252, Aco017253, Aco017255, Aco017256, Aco017257, Aco017260, Aco017261, Aco017265, Aco017268, Aco017274, Aco017276, Aco017285, Aco017286, Aco017294, Aco017306, Aco017332, Aco017335, Aco017338, Aco017341, Aco017348, Aco017349, Aco017352, Aco017359, Aco017365,
Aco017374, Aco017378, Aco017380, Aco017393, Aco017394, Aco017395, Aco017396, Aco017402, Aco017408, Aco017411, Aco017412, Aco017415, Aco017416, Aco017419, Aco017429, Aco017430, Aco017431, Aco017432, Aco017438, Aco017440, Aco017446, Aco017449, Aco017451, Aco017452, Aco017453,
Aco017457, Aco017458, Aco017459, Aco017468, Aco017479, Aco017482, Aco017487, Aco017488, Aco017489, Aco017490, Aco017491, Aco017494, Aco017501, Aco017502, Aco017504, Aco017505, Aco017510, Aco017512, Aco017521, Aco017522, Aco017523, Aco017530, Aco017533, Aco017534, Aco017535,
Aco017537, Aco017538, Aco017547, Aco017565, Aco017571, Aco017572, Aco017586, Aco017593, Aco017595, Aco017597, Aco017607, Aco017616, Aco017630, Aco017634, Aco017637, Aco017638, Aco017640, Aco017642, Aco017651, Aco017662, Aco017663, Aco017665, Aco017675, Aco017683, Aco017684,
Aco017693, Aco017694, Aco017723, Aco017726, Aco017732, Aco017733, Aco017737, Aco017739, Aco017740, Aco017747, Aco017748, Aco017753, Aco017754, Aco017765, Aco017766, Aco017780, Aco017787, Aco017792, Aco017798, Aco017803, Aco017805, Aco017807, Aco017811, Aco017813, Aco017817,
Aco017818, Aco017822, Aco017827, Aco017828, Aco017829, Aco017830, Aco017834, Aco017837, Aco017847, Aco017848, Aco017858, Aco017867, Aco017873, Aco017874, Aco017878, Aco017898, Aco017901, Aco017903, Aco017911, Aco017912, Aco017917, Aco017920, Aco017939, Aco017940, Aco017944,
Aco017950, Aco017951, Aco017954, Aco017957, Aco017958, Aco017959, Aco017962, Aco017967, Aco017969, Aco017978, Aco017981, Aco017985, Aco017986, Aco017988, Aco017990, Aco017994, Aco018010, Aco018011, Aco018017, Aco018023, Aco018026, Aco018029, Aco018038, Aco018043, Aco018049,
Aco018059, Aco018063, Aco018064, Aco018065, Aco018069, Aco018070, Aco018079, Aco018081, Aco018082, Aco018086, Aco018088, Aco018089, Aco018092, Aco018095, Aco018101, Aco018115, Aco018118, Aco018128, Aco018142, Aco018148, Aco018149, Aco018150, Aco018151, Aco018153, Aco018154,
Aco018156, Aco018159, Aco018160, Aco018166, Aco018173, Aco018176, Aco018178, Aco018180, Aco018183, Aco018184, Aco018198, Aco018208, Aco018211, Aco018218, Aco018220, Aco018229, Aco018231, Aco018237, Aco018242, Aco018250, Aco018251, Aco018256, Aco018266, Aco018271, Aco018280,
Aco018287, Aco018288, Aco018299, Aco018320, Aco018327, Aco018329, Aco018344, Aco018346, Aco018352, Aco018358, Aco018379, Aco018380, Aco018382, Aco018384, Aco018392, Aco018403, Aco018414, Aco018417, Aco018418, Aco018420, Aco018425, Aco018432, Aco018435, Aco018436, Aco018438,
Aco018439, Aco018440, Aco018444, Aco018453, Aco018454, Aco018457, Aco018475, Aco018478, Aco018489, Aco018497, Aco018501, Aco018510, Aco018523, Aco018527, Aco018528, Aco018536, Aco018537, Aco018538, Aco018547, Aco018548, Aco018554, Aco018558, Aco018564, Aco018569, Aco018571,
Aco018591, Aco018593, Aco018599, Aco018605, Aco018606, Aco018608, Aco018623, Aco018628, Aco018630, Aco018635, Aco018639, Aco018641, Aco018644, Aco018645, Aco018648, Aco018657, Aco018665, Aco018672, Aco018678, Aco018705, Aco018706, Aco018714, Aco018718, Aco018721, Aco018722,
Aco018734, Aco018755, Aco018756, Aco018785, Aco018795, Aco018808, Aco018810, Aco018812, Aco018813, Aco018816, Aco018817, Aco018829, Aco018830, Aco018834, Aco018851, Aco018853, Aco018863, Aco018864, Aco018869, Aco018871, Aco018872, Aco018875, Aco018877, Aco018880, Aco018882,
Aco018888, Aco018894, Aco018897, Aco018899, Aco018904, Aco018905, Aco018906, Aco018915, Aco018954, Aco018980, Aco018989, Aco018992, Aco018999, Aco019012, Aco019019, Aco019032, Aco019035, Aco019045, Aco019052, Aco019055, Aco019056, Aco019060, Aco019064, Aco019065, Aco019067,
Aco019076, Aco019086, Aco019090, Aco019093, Aco019103, Aco019105, Aco019108, Aco019115, Aco019116, Aco019117, Aco019194, Aco019195, Aco019199, Aco019200, Aco019205, Aco019218, Aco019230, Aco019232, Aco019236, Aco019237, Aco019255, Aco019259, Aco019280, Aco019290, Aco019294,
Aco019297, Aco019309, Aco019310, Aco019312, Aco019313, Aco019317, Aco019328, Aco019334, Aco019335, Aco019350, Aco019360, Aco019363, Aco019368, Aco019369, Aco019370, Aco019377, Aco019381, Aco019382, Aco019383, Aco019384, Aco019387, Aco019397, Aco019401, Aco019411, Aco019413,
Aco019416, Aco019421, Aco019435, Aco019449, Aco019450, Aco019456, Aco019462, Aco019465, Aco019466, Aco019467, Aco019474, Aco019482, Aco019483, Aco019501, Aco019511, Aco019517, Aco019522, Aco019525, Aco019526, Aco019534, Aco019544, Aco019546, Aco019548, Aco019549, Aco019553,
Aco019554, Aco019560, Aco019562, Aco019564, Aco019573, Aco019590, Aco019596, Aco019601, Aco019606, Aco019615, Aco019619, Aco019620, Aco019629, Aco019637, Aco019644, Aco019676, Aco019682, Aco019686, Aco019689, Aco019690, Aco019697, Aco019698, Aco019702, Aco019703, Aco019709,
Aco019719, Aco019720, Aco019733, Aco019745, Aco019747, Aco019756, Aco019759, Aco019769, Aco019772, Aco019776, Aco019778, Aco019788, Aco019790, Aco019792, Aco019793, Aco019821, Aco019826, Aco019827, Aco019829, Aco019834, Aco019852, Aco019856, Aco019862, Aco019864, Aco019865,
Aco019871, Aco019878, Aco019879, Aco019881, Aco019885, Aco019891, Aco019908, Aco019921, Aco019931, Aco019936, Aco019946, Aco019947, Aco019972, Aco019974, Aco019991, Aco019992, Aco020014, Aco020025, Aco020050, Aco020067, Aco020073, Aco020075, Aco020092, Aco020100, Aco020101,
Aco020115, Aco020120, Aco020137, Aco020138, Aco020157, Aco020181, Aco020214, Aco020215, Aco020223, Aco020224, Aco020251, Aco020254, Aco020258, Aco020262, Aco020270, Aco020271, Aco020278, Aco020279, Aco020290, Aco020297, Aco020303, Aco020304, Aco020309, Aco020315, Aco020330,
Aco020338, Aco020343, Aco020360, Aco020362, Aco020370, Aco020390, Aco020397, Aco020398, Aco020405, Aco020409, Aco020411, Aco020424, Aco020425, Aco020448, Aco020452, Aco020467, Aco020475, Aco020476, Aco020485, Aco020493, Aco020499, Aco020504, Aco020508, Aco020513, Aco020514,
Aco020522, Aco020527, Aco020535, Aco020545, Aco020547, Aco020555, Aco020586, Aco020596, Aco020601, Aco020607, Aco020611, Aco020617, Aco020630, Aco020631, Aco020646, Aco020654, Aco020656, Aco020680, Aco020681, Aco020703, Aco020728, Aco020737, Aco020743, Aco020752, Aco020766,
Aco020779, Aco020782, Aco020789, Aco020805, Aco020806, Aco020820, Aco020840, Aco020845, Aco020847, Aco020856, Aco020865, Aco020878, Aco020895, Aco020897, Aco020898, Aco020901, Aco020908, Aco020912, Aco020917, Aco020925, Aco020926, Aco020930, Aco020932, Aco020937, Aco020942,
Aco020945, Aco020947, Aco020958, Aco020968, Aco020974, Aco020984, Aco021011, Aco021031, Aco021033, Aco021040, Aco021043, Aco021064, Aco021099, Aco021100, Aco021101, Aco021106, Aco021109, Aco021114, Aco021124, Aco021129, Aco021130, Aco021134, Aco021135, Aco021160, Aco021165,
Aco021189, Aco021210, Aco021215, Aco021231, Aco021242, Aco021246, Aco021247, Aco021265, Aco021276, Aco021279, Aco021290, Aco021302, Aco021307, Aco021309, Aco021313, Aco021317, Aco021318, Aco021320, Aco021321, Aco021324, Aco021326, Aco021332, Aco021340, Aco021352, Aco021356,
Aco021375, Aco021382, Aco021386, Aco021389, Aco021407, Aco021413, Aco021414, Aco021417, Aco021422, Aco021423, Aco021428, Aco021443, Aco021449, Aco021462, Aco021470, Aco021473, Aco021476, Aco021484, Aco021488, Aco021495, Aco021508, Aco021511, Aco021514, Aco021515, Aco021518,
Aco021520, Aco021526, Aco021537, Aco021543, Aco021549, Aco021558, Aco021560, Aco021563, Aco021572, Aco021576, Aco021584, Aco021595, Aco021612, Aco021628, Aco021631, Aco021633, Aco021635, Aco021653, Aco021654, Aco021659, Aco021661, Aco021663, Aco021664, Aco021668, Aco021683,
Aco021709, Aco021725, Aco021748, Aco021749, Aco021758, Aco021763, Aco021767, Aco021769, Aco021772, Aco021774, Aco021778, Aco021779, Aco021781, Aco021801, Aco021805, Aco021806, Aco021810, Aco021814, Aco021826, Aco021828, Aco021832, Aco021839, Aco021853, Aco021870, Aco021874,
Aco021908, Aco021911, Aco021915, Aco021927, Aco021933, Aco021935, Aco021965, Aco021975, Aco021976, Aco021978, Aco021980, Aco021987, Aco021989, Aco022001, Aco022010, Aco022019, Aco022024, Aco022051, Aco022054, Aco022056, Aco022061, Aco022062, Aco022063, Aco022066, Aco022072,
Aco022075, Aco022076, Aco022077, Aco022088, Aco022101, Aco022105, Aco022108, Aco022109, Aco022114, Aco022119, Aco022136, Aco022147, Aco022151, Aco022153, Aco022156, Aco022159, Aco022162, Aco022164, Aco022172, Aco022176, Aco022179, Aco022198, Aco022220, Aco022221, Aco022245,
Aco022247, Aco022261, Aco022276, Aco022283, Aco022286, Aco022288, Aco022290, Aco022297, Aco022305, Aco022306, Aco022308, Aco022311, Aco022325, Aco022326, Aco022328, Aco022350, Aco022351, Aco022383, Aco022390, Aco022392, Aco022394, Aco022397, Aco022472, Aco022474, Aco022475,
Aco022480, Aco022495, Aco022496, Aco022500, Aco022505, Aco022507, Aco022509, Aco022516, Aco022517, Aco022519, Aco022538, Aco022543, Aco022558, Aco022559, Aco022563, Aco022566, Aco022569, Aco022579, Aco022599, Aco022604, Aco022623, Aco022625, Aco022634, Aco022639, Aco022649,
Aco022654, Aco022655, Aco022664, Aco022681, Aco022683, Aco022688, Aco022694, Aco022701, Aco022707, Aco022722, Aco022723, Aco022735, Aco022738, Aco022742, Aco022752, Aco022755, Aco022759, Aco022767, Aco022795, Aco022809, Aco022823, Aco022847, Aco022851, Aco022861, Aco022863,
Aco022864, Aco022869, Aco022921, Aco022927, Aco022930, Aco022934, Aco022940, Aco022941, Aco022947, Aco022957, Aco022958, Aco022973, Aco022976, Aco022981, Aco023003, Aco023006, Aco023007, Aco023009, Aco023010, Aco023023, Aco023025, Aco023035, Aco023037, Aco023039, Aco023044,
Aco023053, Aco023061, Aco023065, Aco023082, Aco023088, Aco023096, Aco023106, Aco023110, Aco023111, Aco023118, Aco023119, Aco023125, Aco023126, Aco023132, Aco023133, Aco023141, Aco023147, Aco023151, Aco023158, Aco023183, Aco023184, Aco023195, Aco023196, Aco023200, Aco023207,
Aco023222, Aco023225, Aco023227, Aco023241, Aco023260, Aco023264, Aco023272, Aco023279, Aco023282, Aco023283, Aco023293, Aco023294, Aco023328, Aco023330, Aco023348, Aco023363, Aco023402, Aco023418, Aco023423, Aco023425, Aco023427, Aco023430, Aco023433, Aco023453, Aco023474,
Aco023482, Aco023492, Aco023493, Aco023501, Aco023505, Aco023509, Aco023518, Aco023520, Aco023525, Aco023545, Aco023550, Aco023561, Aco023565, Aco023568, Aco023573, Aco023597, Aco023598, Aco023599, Aco023600, Aco023640, Aco023645, Aco023648, Aco023654, Aco023680, Aco023683,
Aco023685, Aco023689, Aco023695, Aco023702, Aco023741, Aco023748, Aco023759, Aco023773, Aco023778, Aco023779, Aco023780, Aco023785, Aco023794, Aco023811, Aco023813, Aco023817, Aco023824, Aco023853, Aco023854, Aco023859, Aco023865, Aco023894, Aco023899, Aco023917, Aco023973,
Aco023988, Aco023989, Aco023993, Aco024006, Aco024008, Aco024015, Aco024016, Aco024018, Aco024021, Aco024022, Aco024023, Aco024027, Aco024031, Aco024034, Aco024054, Aco024062, Aco024070, Aco024090, Aco024093, Aco024108, Aco024109, Aco024112, Aco024128, Aco024138, Aco024139,
Aco024143, Aco024148, Aco024175, Aco024190, Aco024205, Aco024206, Aco024207, Aco024221, Aco024242, Aco024243, Aco024244, Aco024245, Aco024247, Aco024250, Aco024254, Aco024257, Aco024262, Aco024270, Aco024276, Aco024292, Aco024296, Aco024316, Aco024330, Aco024337, Aco024338,
Aco024340, Aco024343, Aco024354, Aco024364, Aco024367, Aco024369, Aco024375, Aco024376, Aco024395, Aco024411, Aco024424, Aco024439, Aco024445, Aco024446, Aco024459, Aco024461, Aco024462, Aco024463, Aco024481, Aco024489, Aco024495, Aco024523, Aco024527, Aco024530, Aco024544,
Aco024549, Aco024555, Aco024567, Aco024586, Aco024595, Aco024612, Aco024613, Aco024633, Aco024636, Aco024638, Aco024645, Aco024663, Aco024667, Aco024669, Aco024670, Aco024672, Aco024673, Aco024679, Aco024684, Aco024687, Aco024697, Aco024702, Aco024703, Aco024704, Aco024722,
Aco024725, Aco024729, Aco024741, Aco024743, Aco024753, Aco024755, Aco024762, Aco024775, Aco024785, Aco024808, Aco024814, Aco024845, Aco024847, Aco024853, Aco024864, Aco024865, Aco024874, Aco024877, Aco024878, Aco024914, Aco024920, Aco024950, Aco024959, Aco024965, Aco024976,
Aco024984, Aco024988, Aco024995, Aco024996, Aco025004, Aco025011, Aco025048, Aco025049, Aco025050, Aco025055, Aco025072, Aco025078, Aco025081, Aco025087, Aco025088, Aco025090, Aco025104, Aco025107, Aco025114, Aco025116, Aco025118, Aco025133, Aco025138, Aco025142, Aco025155,
Aco025157, Aco025193, Aco025228, Aco025248, Aco025251, Aco025261, Aco025262, Aco025302, Aco025309, Aco025313, Aco025316, Aco025339, Aco025362, Aco025366, Aco025377, Aco025392, Aco025394, Aco025405, Aco025418, Aco025422, Aco025423, Aco025441, Aco025442, Aco025462, Aco025505,
Aco025523, Aco025530, Aco025555, Aco025575, Aco025579, Aco025589, Aco025592, Aco025596, Aco025600, Aco025604, Aco025605, Aco025610, Aco025619, Aco025672, Aco025687, Aco025692, Aco025694, Aco025701, Aco025706, Aco025710, Aco025720, Aco025723, Aco025746, Aco025755, Aco025780,
Aco025784, Aco025785, Aco025794, Aco025799, Aco025801, Aco025805, Aco025806, Aco025810, Aco025814, Aco025819, Aco025831, Aco025834, Aco025844, Aco025847, Aco025872, Aco025874, Aco025878, Aco025893, Aco025907, Aco025910, Aco025911, Aco025912, Aco025956, Aco025974, Aco026009,
Aco026011, Aco026014, Aco026019, Aco026053, Aco026054, Aco026058, Aco026062, Aco026063, Aco026081, Aco026101, Aco026103, Aco026106, Aco026107, Aco026118, Aco026120, Aco026133, Aco026137, Aco026138, Aco026142, Aco026157, Aco026161, Aco026167, Aco026181, Aco026193, Aco026200,
Aco026201, Aco026211, Aco026217, Aco026225, Aco026226, Aco026232, Aco026249, Aco026261, Aco026304, Aco026310, Aco026312, Aco026346, Aco026353, Aco026370, Aco026392, Aco026408, Aco026435, Aco026447, Aco026448, Aco026496, Aco026497, Aco026504, Aco026529, Aco026530, Aco026531,
Aco026541, Aco026549, Aco026573, Aco026579, Aco026582, Aco026583, Aco026587, Aco026620, Aco026629, Aco026630, Aco026636, Aco026644, Aco026657, Aco026680, Aco026681, Aco026689, Aco026691, Aco026693, Aco026696, Aco026698, Aco026709, Aco026719, Aco026724, Aco026733, Aco026736,
Aco026737, Aco026740, Aco026781, Aco026785, Aco026790, Aco026794, Aco026798, Aco026799, Aco026808, Aco026861, Aco026868, Aco026872, Aco026873, Aco026888, Aco026893, Aco026904, Aco026906, Aco026917, Aco026919, Aco026928, Aco026933, Aco026956, Aco026959, Aco026964, Aco026980,
Aco026994, Aco027011, Aco027022, Aco027037, Aco027043, Aco027060, Aco027061, Aco027067, Aco027083, Aco027086, Aco027087, Aco027121, Aco027127, Aco027128, Aco027137, Aco027156, Aco027165, Aco027170, Aco027186, Aco027206, Aco027259, Aco027261, Aco027278, Aco027283, Aco027346,
Aco027351, Aco027356, Aco027359, Aco027368, Aco027370, Aco027397, Aco027399, Aco027412, Aco027413, Aco027415, Aco027422, Aco027425, Aco027437, Aco027440, Aco027462, Aco027466, Aco027477, Aco027484, Aco027500, Aco027504, Aco027545, Aco027570, Aco027571, Aco027578, Aco027579,
Aco027583, Aco027611, Aco027617, Aco027638, Aco027647, Aco027648, Aco027652, Aco027659, Aco027662, Aco027680, Aco027694, Aco027707, Aco027712, Aco027716, Aco027747, Aco027766, Aco027768, Aco027810, Aco027815, Aco027827, Aco027842, Aco027862, Aco027864, Aco027869, Aco027874,
Aco027880, Aco027890, Aco027891, Aco027892, Aco027901, Aco027904, Aco027959, Aco027964, Aco027971, Aco027972, Aco027975, Aco027977, Aco027981, Aco027982, Aco027994, Aco028000, Aco028001, Aco028003, Aco028004, Aco028005, Aco028032, Aco028045, Aco028068, Aco028069, Aco028116,
Aco028118, Aco028135, Aco028140, Aco028158, Aco028183, Aco028222, Aco028248, Aco028249, Aco028264, Aco028295, Aco028306, Aco028307, Aco028312, Aco028320, Aco028327, Aco028328, Aco028329, Aco028330, Aco028336, Aco028341, Aco028342, Aco028343, Aco028348, Aco028349, Aco028353,
Aco028372, Aco028373, Aco028383, Aco028386, Aco028387, Aco028413, Aco028435, Aco028456, Aco028466, Aco028477, Aco028480, Aco028484, Aco028532, Aco028549, Aco028554, Aco028555, Aco028557, Aco028570, Aco028578, Aco028580, Aco028593, Aco028594, Aco028653, Aco028667, Aco028671,
Aco028691, Aco028697, Aco028720, Aco028721, Aco028722, Aco028759, Aco028761, Aco028762, Aco028779, Aco028780, Aco028782, Aco028786, Aco028790, Aco028850, Aco028855, Aco028856, Aco028871, Aco028872, Aco028880, Aco028888, Aco028893, Aco028897, Aco028920, Aco028952, Aco028967,
Aco029015, Aco029039, Aco029041, Aco029046, Aco029050, Aco029064, Aco029097, Aco029098, Aco029101, Aco029102, Aco029105, Aco029114, Aco029116, Aco029117, Aco029133, Aco029138, Aco029139, Aco029147, Aco029163, Aco029164, Aco029172, Aco029182, Aco029190, Aco029201, Aco029241,
Aco029248, Aco029254, Aco029255, Aco029256, Aco029258, Aco029259, Aco029260, Aco029298, Aco029301, Aco029318, Aco029320, Aco029329, Aco029356, Aco029370, Aco029371, Aco029375, Aco029378, Aco029387, Aco029390, Aco029392, Aco029394, Aco029395, Aco029399, Aco029409, Aco029427,
Aco029429, Aco029430, Aco029432, Aco029438, Aco029439, Aco029460, Aco029478, Aco029480, Aco029484, Aco029494, Aco029508, Aco029513, Aco029518, Aco029519, Aco029520, Aco029522, Aco029534, Aco029542, Aco029550, Aco029551, Aco029563, Aco029567, Aco029583, Aco029586, Aco029619,
Aco029620, Aco029622, Aco029634, Aco029635, Aco029639, Aco029648, Aco029654, Aco029667, Aco029671, Aco029677, Aco029684, Aco029698, Aco029699, Aco029700, Aco029727, Aco029730, Aco029732, Aco029737, Aco029745, Aco029747, Aco029751, Aco029762, Aco029766, Aco029767, Aco029768,
Aco029812, Aco029813, Aco029817, Aco029821, Aco029830, Aco029831, Aco029832, Aco029834, Aco029848, Aco029854, Aco029855, Aco029864, Aco029879, Aco029882, Aco029894, Aco029904, Aco029918, Aco029923, Aco029929, Aco029935, Aco029942, Aco029957, Aco029962, Aco029972, Aco029980,
Aco030012, Aco030013, Aco030021, Aco030025, Aco030035, Aco030036, Aco030055, Aco030083, Aco030099, Aco030104, Aco030122, Aco030146, Aco030172, Aco030222, Aco030223, Aco030249, Aco030256, Aco030259, Aco030260, Aco030264, Aco030273, Aco030298, Aco030300, Aco030319, Aco030323,
Aco030326, Aco030334, Aco030335, Aco030336, Aco030337, Aco030343, Aco030345, Aco030346, Aco030356, Aco030365, Aco030368, Aco030389, Aco030395, Aco030397, Aco030411, Aco030414, Aco030448, Aco030455, Aco030466, Aco030478, Aco030479, Aco030480, Aco030481, Aco030489, Aco030492,
Aco030499, Aco030503, Aco030510, Aco030515, Aco030517, Aco030527, Aco030537, Aco030548, Aco030571, Aco030593, Aco030596, Aco030608, Aco030626, Aco030632, Aco030646, Aco030659, Aco030668, Aco030674, Aco030675, Aco030687, Aco030697, Aco030705, Aco030715, Aco030719, Aco030726,
Aco030764, Aco030766, Aco030776, Aco030784, Aco030788, Aco030795, Aco030809, Aco030814, Aco030848, Aco030851, Aco030857, Aco030858, Aco030863, Aco030867, Aco030876, Aco030882, Aco030893, Aco030915, Aco030954, Aco030955, Aco031021, Aco031046, Aco031048, Aco031060, Aco031075,
Aco031094, Aco031100, Aco031118, Aco031153, Aco031156, Aco031157, Aco031159, Aco031170, Aco031172, Aco031173, Aco031197, Aco031205, Aco031212, Aco031221, Aco031243, Aco031244, Aco031253, Aco031258, Aco031261, Aco031267, Aco031278, Aco031279, Aco031282, Aco031302, Aco031316,
Aco031323, Aco031327, Aco031329, Aco031351, Aco031378, Aco031380, Aco031383, Aco031384, Aco031389, Aco031413, Aco031414, Aco031427, Aco031428, Aco031450, Aco031460, Aco031466, Aco031488, Aco031495, Aco031521, Aco031528, Aco031530, Aco031532, Aco031540, Aco031545, Aco031559,
Aco031565, Aco031583, Aco031598, Aco031608, Aco031627, Aco031635, Aco031657, Aco031666, Aco031680, Aco031681, Aco031682, Aco031683, Aco031727, Aco031730, Aco031745, Aco031750, Aco031753, Aco031756, Aco031759, Aco031761, Aco031762, Aco031765, Aco031768, Aco031769, Aco031788,
Aco031807, Aco031808, Aco031809, Aco031812, Aco031813, Aco031815, Aco031822, Aco031823, Aco031825, Aco031839, Aco031843, Aco031846, Aco031852, Aco031853, Aco031856, Aco031858, Aco031862, Aco031864, Aco031867, Aco031870, Aco031871, Aco031875, Aco031876, Aco031882, Aco031883,
Aco031889, Aco031892

Regulon: Aco001898 targets
